# Trpv3
Organism: Rattus norvegicus (translated from human by orthology)
Evidence: text mining, prediction, high-throughput screens or automatic expansion of pathway diagrams; not curated as such by hand
Identifier: E9PU00

Text-mined or predicted regulation:
1. A0A0G2JSI8 induces transcription of Trpv3 [TFactS, DoRothEA confidence D; PMID 17553165]
2. Transcription factors without a cited paper, each regulates transcription of Trpv3: A0A8I5ZMQ8, A6IHU9, Egr1, Esr1, Hnf4a, Mitf, Tfap2c, Zfp263 [PAZAR, DoRothEA confidence D]; Ebf1, Tcf12 [ENCODE-proximal]; Fos [HOCOMOCO, PAZAR, DoRothEA confidence C]; Relb [HOCOMOCO, ReMap, DoRothEA confidence C]